MapMan bin: Solute transport > carrier-mediated transport > MFS superfamily > DHA-1 family > metal chelator transporter (ZIF/TOM)
Species: Punica granatum
Database: MapMan bin assignment (PLAZA 5.0)
Identifier: 24.2.2.2.1
Parent bin: Solute transport > carrier-mediated transport > MFS superfamily > DHA-1 family

Genes assigned to this bin (4):
- PGR102G1229
- PGR102G0534
- PGR142G0497
- PGR102G2386
